Organism: Spiroplasma alleghenense. Proteins placed by automatic annotation (unreviewed entries).

Other members. Genes: mtnN (SALLE_v1c05700, A0A345Z3R3)

Pathway: L-methionine biosynthesis via salvage pathway (amino-acid biosynthesis) in Spiroplasma alleghenense.
